Proteasome - Blastococcus saxobsidens
KEGG pathway bsd03050
Organism: Blastococcus saxobsidens (Prokaryotes > Bacteria > Actinomycetota > Blastococcus)
Genes are placed on KEGG's reference pathway by orthology. The organism may not use every step.
Class: Genetic Information Processing > Folding, sorting and degradation

Genes
* mpa (BLASA_2680): Proteasome-associated regulatory ATPase [K13527]
* prcA (BLASA_2673): 20S proteasome alpha subunit [K03432; EC 3.4.25.1]
* prcB (BLASA_2674): Proteasome endopeptidase complex, beta subunit [K03433; EC 3.4.25.1]
